Organism: Ziziphus jujuba. Proteins placed by automatic annotation (unreviewed entries).

Member: tRNA (guanine(46)-N(7))-methyltransferase (EC 2.1.1.33). Genes: LOC107420709 (A0A6P4AAQ3)
  guanosine(46) in tRNA + S-adenosyl-L-methionine = N(7)-methylguanosine(46) in tRNA + S-adenosyl-L-homocysteine [RHEA:42708]
Other members. Genes: LOC107425957 (A0A6P4AZS8)

Pathway: N(7)-methylguanine-tRNA biosynthesis (trna modification) in Ziziphus jujuba.
